Organism: Desulfarculus baarsii DSM 2075. Proteins placed by automatic annotation (unreviewed entries).

Member: tRNA (guanine(46)-N(7))-methyltransferase (EC 2.1.1.33). Genes: trmB (Deba_1041, E1QFS3)
  guanosine(46) in tRNA + S-adenosyl-L-methionine = N(7)-methylguanosine(46) in tRNA + S-adenosyl-L-homocysteine [RHEA:42708]

Pathway: N(7)-methylguanine-tRNA biosynthesis (trna modification) in Desulfarculus baarsii DSM 2075.
